Organism: Dyadobacter luticola. Proteins placed by automatic annotation (unreviewed entries).

Member: UDP-glucose 4-epimerase (EC 5.1.3.2). Genes: galE (FEN17_21025, A0A5R9KSH8)
  UDP-alpha-D-glucose = UDP-alpha-D-galactose [RHEA:22168]

Pathway: galactose metabolism (carbohydrate metabolism) in Dyadobacter luticola.
